Organism: Anacardium occidentale
Source: CashewCyc enzyme list, placed on PMN pathways by enzyme name (computationally predicted pathway/genome database)

Steps:
1. glycine + a tetrahydrofolate + NAD+ => a 5,10-methylenetetrahydrofolate + ammonium + CO2 + NADH (EC 1.4.1.27)
   enzyme: gcv system, encoded by Anaoc.0625s0012, Anaoc.0022s0143, Anaoc.0069s0007
2. glycine + a 5,10-methylenetetrahydrofolate + H2O <=> L-serine + a tetrahydrofolate (EC 2.1.2.1)
   enzyme: 5,10-methylenetetrahydrofolate:glycine hydroxymethyltransferase, encoded by Anaoc.0009s0664, Anaoc.0012s0410, Anaoc.0003s0988, Anaoc.0004s0456, Anaoc.0001s1447, Anaoc.0019s0263, Anaoc.0013s0432, Anaoc.0009s0869
3. L-serine => pyruvate + ammonium (EC 4.3.1.17)
   enzyme: L-serine deaminase, encoded by Anaoc.0015s0042

Genes (12): Anaoc.0625s0012, Anaoc.0022s0143, Anaoc.0069s0007, Anaoc.0009s0664, Anaoc.0012s0410, Anaoc.0003s0988, Anaoc.0004s0456, Anaoc.0001s1447, Anaoc.0019s0263, Anaoc.0013s0432, Anaoc.0009s0869, Anaoc.0015s0042

The pathway described above is: glycine degradation

Identifier: PWY0-1608
Pathway class: Glycine Degradation
Evidence in the reference record: experimental
